One subsystem of AGORA2 Eubacterium cellulosolvens 6, a genome-scale metabolic model of Eubacterium cellulosolvens 6, version 2.01: 8 reactions and 4 genes.

1. acetyl-CoA C-acyltransferase (butanoyl-CoA) (r), EC 2.3.1.16
   Acetyl-CoA + Butanoyl-CoA ⇌ 3-Oxohexanoyl-CoA + CoA  (cytosol)
   Genes: g.2673.peg.2532 or g.2673.peg.2532

2. acetyl-CoA C-acyltransferase (hexanoyl-CoA) (r), EC 2.3.1.16
   Acetyl-CoA + Hexanoyl-CoA (n-C6:0CoA) ⇌ 3-Oxooctanoyl-CoA + CoA  (cytosol)
   Genes: g.2673.peg.2532

3. acetyl-CoA C-acyltransferase (octanoyl-CoA) (r), EC 2.3.1.16
   Acetyl-CoA + Octanoyl-CoA (n-C8:0CoA) ⇌ 3-Oxodecanoyl-CoA + CoA  (cytosol)
   Genes: g.2673.peg.2532

4. acetyl-CoA C-acyltransferase (decanoyl-CoA) (r), EC 2.3.1.16
   Acetyl-CoA + Decanoyl-CoA (n-C10:0CoA) ⇌ 3-Oxododecanoyl-CoA + CoA  (cytosol)
   Genes: g.2673.peg.2532

5. acetyl-CoA C-acyltransferase (dodecanoyl-CoA) (r), EC 2.3.1.16
   Acetyl-CoA + Dodecanoyl-CoA (n-C12:0CoA) ⇌ 3-Oxotetradecanoyl-CoA + CoA  (cytosol)
   Genes: g.2673.peg.2532

6. acetyl-CoA C-acyltransferase (tetradecanoyl-CoA) (r), EC 2.3.1.16
   Acetyl-CoA + Tetradecanoyl-CoA (n-C14:0CoA) ⇌ 3-oxopalmitoyl-CoA(4-) + CoA  (cytosol)
   Genes: g.2673.peg.2532

7. Acetyl Coenzyme A Acp Transacylase, EC 2.3.1.38
   acyl carrier protein + Acetyl-CoA ⇌ Acetyl-ACP + CoA  (cytosol)
   Genes: g.2673.peg.2109 and g.2673.peg.2131

8. Malonyl Coenzyme A-Acp Transacylase, EC 2.3.1.85
   acyl carrier protein + Malonyl-CoA ⇌ CoA + Malonyl-[acyl-carrier protein]  (cytosol)
   Genes: g.2673.peg.2171

Genes: g.2673.peg.2532, g.2673.peg.2109, g.2673.peg.2131, g.2673.peg.2171

Subsystem: Fatty acid oxidation